Coenzyme F420 biosynthesis in Methanohalophilus portucalensis FDF-1

Class: Cofactor biosynthesis. Proteins placed by automatic annotation (unreviewed entries).

Member: 2-phospho-L-lactate guanylyltransferase (EC 2.7.7.68). Genes: cofC (SAMN06264941_1164, A0A1L9C2Z3)
  (2S)-2-phospholactate + GTP + H(+) = (2S)-lactyl-2-diphospho-5'-guanosine + diphosphate [RHEA:63424]
Member: 2-phospho-L-lactate transferase (EC 2.7.8.28). Genes: cofD (SAMN06264941_1280, A0A1L9C3F3)
  (2S)-lactyl-2-diphospho-5'-guanosine + 7,8-didemethyl-8-hydroxy-5-deazariboflavin = oxidized coenzyme F420-0 + GMP + H(+) [RHEA:63444]
Other members. Genes: SAMN06264941_0615 (A0A1X7N5R6)
